A KEGG organism pathway
Organism: Rhizoctonia solani (Eukaryotes > Fungi > Basidiomycetes > Agaricomycetes)
Projected from a reference pathway through KEGG orthologs, so not all of it need apply to this organism.
Only part of this genome's gene assignments is listed here.

[Genes]
  RhiXN_01137: vacuolar protein sorting-associated protein, Vps52\/Sac2 family protein [K12182]
  RhiXN_01460: vacuolar-sorting protein SNF7 [K12194]
  RhiXN_00007: charged multivesicular body protein 6 [K12195]
  RhiXN_01856: AAA family ATPase [K12196]
  RhiXN_02948: vacuolar protein sorting-associated protein BRO1 [K12200]

This pathway is Viral life cycle - HIV-1 - Rhizoctonia solani.
KEGG pathway rsx03250
Class: Genetic Information Processing > Information processing in viruses
